XMP biosynthesis via de novo pathway in Hymenobacter arizonensis

Class: Purine metabolism. Proteins placed by automatic annotation (unreviewed entries).

Sub-pathway: XMP from IMP
Step 1 of 1: IMP dehydrogenase (EC 1.1.1.205). Genes: guaB (SAMN04515668_1360, A0A1I5WK97)
  IMP + NAD(+) + H2O = XMP + NADH + H(+) [RHEA:11708]
